L-threonine biosynthesis in Streptococcus varani

Class: Amino-acid biosynthesis. Proteins placed by automatic annotation (unreviewed entries).

Sub-pathway: L-threonine from L-aspartate
Step 1 of 5: aspartate kinase (EC 2.7.2.4). Genes: BN1356_00633 (A0A0E4CS61)
  L-aspartate + ATP = 4-phospho-L-aspartate + ADP [RHEA:23776]
Step 2 of 5: aspartate-semialdehyde dehydrogenase (EC 1.2.1.11). Genes: asd (BN1356_02416, A0A0E3WFT1)
  L-aspartate 4-semialdehyde + phosphate + NADP(+) = 4-phospho-L-aspartate + NADPH + H(+) [RHEA:24284]
Step 3 of 5: homoserine dehydrogenase (EC 1.1.1.3). Genes: BN1356_02428 (A0A0E4CTS4)
  L-homoserine + NADP(+) = L-aspartate 4-semialdehyde + NADPH + H(+) [RHEA:15761]
Step 4 of 5: homoserine kinase (EC 2.7.1.39). Genes: thrB (BN1356_02429, A0A0E4H5I0)
  L-homoserine + ATP = O-phospho-L-homoserine + ADP + H(+) [RHEA:13985]
